Glycine, serine and threonine metabolism - Fulvitalea axinellae
KEGG pathway fax00260
Organism: Fulvitalea axinellae (Prokaryotes > Bacteria > Bacteroidota > Fulvitalea)
The steps and any description are KEGG's general ones. This genome's genes are matched to them by orthology.
Class: Metabolism > Amino acid metabolism

## Threonine biosynthesis, aspartate => homoserine => threonine (module M00018, complete in this genome)
1) L-Aspartate => 4-Phospho-L-aspartate. ATP + L-Aspartate <=> ADP + 4-Phospho-L-aspartate (R00480, EC 2.7.2.4). Catalysed by aspartate kinase: FUAX_01290, lysC (FUAX_10860); bifunctional aspartokinase / homoserine dehydrogenase 1: thrA (FUAX_38080).
2) 4-Phospho-L-aspartate => L-Aspartate 4-semialdehyde. L-Aspartate 4-semialdehyde + Orthophosphate + NADP+ <=> 4-Phospho-L-aspartate + NADPH + H+ (R02291, EC 1.2.1.11). Catalysed by aspartate-semialdehyde dehydrogenase: asd (FUAX_06380).
3) L-Aspartate 4-semialdehyde <=> L-Homoserine. L-Homoserine + NAD+ <=> L-Aspartate 4-semialdehyde + NADH + H+ (R01773, EC 1.1.1.3). Catalysed by bifunctional aspartokinase / homoserine dehydrogenase 1: thrA. Alternatively: L-Homoserine + NADP+ <=> L-Aspartate 4-semialdehyde + NADPH + H+ (R01775, EC 1.1.1.3). Catalysed by bifunctional aspartokinase / homoserine dehydrogenase 1: thrA.
4) L-Homoserine => O-Phospho-L-homoserine. ATP + L-Homoserine <=> ADP + O-Phospho-L-homoserine (R01771, EC 2.7.1.39). Catalysed by homoserine kinase: thrB_1 (FUAX_38090); homoserine kinase type II: thrB_2 (FUAX_46730).
5) O-Phospho-L-homoserine => L-Threonine. O-Phospho-L-homoserine + H2O <=> L-Threonine + Orthophosphate (R01466, EC 4.2.3.1). Catalysed by threonine synthase: FUAX_38100.

## Glycine cleavage system (module M00621, complete in this genome)
1) Glycine + Lipoylprotein <=> [Protein]-S8-aminomethyldihydrolipoyllysine + CO2 (R03425, EC 1.4.4.2). Catalysed by glycine cleavage system P protein (glycine dehydrogenase): gcvP (FUAX_34910).
2) [Protein]-S8-aminomethyldihydrolipoyllysine + Tetrahydrofolate <=> Dihydrolipoylprotein + 5,10-Methylenetetrahydrofolate + Ammonia (R04125, EC 2.1.2.10). Catalysed by glycine cleavage system T protein (aminomethyltransferase): gcvT (FUAX_13270).
3) Dihydrolipoylprotein => Lipoylprotein. Dihydrolipoylprotein + NAD+ <=> Lipoylprotein + NADH + H+ (R03815, EC 1.8.1.4). Catalysed by dihydrolipoyl dehydrogenase: lpdA2 (FUAX_31170), lpdA1 (FUAX_36210).
4) From the substrate of step 2: Glycine + Tetrahydrofolate => Ammonia + 5,10-Methylenetetrahydrofolate. Glycine + Tetrahydrofolate + NAD+ <=> 5,10-Methylenetetrahydrofolate + Ammonia + CO2 + NADH + H+ (R01221, EC 1.4.1.27). Catalysed by glycine cleavage system P protein (glycine dehydrogenase): gcvP; dihydrolipoyl dehydrogenase: lpdA2, lpdA1; glycine cleavage system T protein (aminomethyltransferase): gcvT; glycine cleavage system H protein: gcvH (FUAX_37360).

## Further reactions
- Glycine <=> L-Serine. 5,10-Methylenetetrahydrofolate + Glycine + H2O <=> Tetrahydrofolate + L-Serine (R00945, EC 2.1.2.1). Catalysed by glycine hydroxymethyltransferase: glyA (FUAX_37030).
- L-Serine => Pyruvate. L-Serine <=> Pyruvate + Ammonia (R00220, EC 4.3.1.17, 4.3.1.19). Catalysed by L-serine dehydratase: sdhB_1 (FUAX_11610), FUAX_29760; threonine dehydratase: ilvA (FUAX_23200).
- 3-Phospho-D-glycerate <=> 3-Phosphonooxypyruvate. 3-Phospho-D-glycerate + NAD+ <=> 3-Phosphonooxypyruvate + NADH + H+ (R01513, EC 1.1.1.95). Catalysed by D-3-phosphoglycerate dehydrogenase / 2-oxoglutarate reductase: FUAX_13620, FUAX_18640, FUAX_20130.
- L-Threonine <=> Glycine. L-Threonine <=> Glycine + Acetaldehyde (R00751, EC 4.1.2.48). Catalysed by threonine aldolase: ltaE (FUAX_29950).
- Glycine <=> L-2-Amino-3-oxobutanoic acid. Acetyl-CoA + Glycine <=> CoA + L-2-Amino-3-oxobutanoic acid (R00371, EC 2.3.1.29). Catalysed by glycine C-acetyltransferase: kbl (FUAX_01200), FUAX_12380.
- Glycine <=> L-Allothreonine. L-Allothreonine <=> Glycine + Acetaldehyde (R06171, EC 4.1.2.48). Catalysed by threonine aldolase: ltaE.
- L-Threonine => 2-Oxobutanoate. L-Threonine <=> 2-Oxobutanoate + Ammonia (R00996, EC 4.3.1.19). Catalysed by threonine dehydratase: ilvA.
- L-Serine => Phosphatidylserine. CDP-diacylglycerol + L-Serine <=> CMP + Phosphatidylserine (R01800, EC 2.7.8.8). Catalysed by CDP-diacylglycerol---serine O-phosphatidyltransferase: pssA (FUAX_02940).
- L-Serine => L-Tryptophan. L-Serine + Indoleglycerol phosphate <=> L-Tryptophan + D-Glyceraldehyde 3-phosphate + H2O (R02722, EC 4.2.1.20). Catalysed by tryptophan synthase alpha chain: trpA (FUAX_22620); tryptophan synthase beta chain: trpB2 (FUAX_00570), trpB (FUAX_22630).
- D-Glycerate => 2-Phospho-D-glycerate. D-Glycerate + ATP <=> 2-Phospho-D-glycerate + ADP (R08572, EC 2.7.1.165). Catalysed by glycerate 2-kinase: FUAX_40480.
- 2-Phospho-D-glycerate <=> 3-Phospho-D-glycerate (R01518, EC 5.4.2.11, 5.4.2.12). Catalysed by 2,3-bisphosphoglycerate-dependent phosphoglycerate mutase: gpmA (FUAX_16390); 2,3-bisphosphoglycerate-independent phosphoglycerate mutase: gpmI (FUAX_01370).

## Modules complete in this genome
- Threonine biosynthesis, aspartate => homoserine => threonine (M00018)
- Glycine cleavage system (M00621)
